Organism: Oryza brachyantha
Source: PlantRegMap
Method: promoter scan with the factor's binding motif, no further support

Genes with the motif in their promoter (863):
OB02G15990, OB04G35710, OB01G54600, EPlOBRG00000001682, OB10G16490, EPlOBRG00000000822, OB12G21950, OB01G16780, OB10G12540, OB06G22990, OB03G34870, OB08G26730, OB10G19890, OB09G23170, OB05G32520, OB06G20550, OB01G46250, OB02G19630, OB08G30490, OB07G29300, OB06G17640, OB05G18590, EPlOBRG00000001093, OB12G26010, EPlOBRG00000000556,
OB12G14010, OB03G35130, OB06G27240, OB01G27070, OB05G23610, OB12G23670, OB05G25140, OB12G22450, OB06G13560, OB10G12150, OB09G10940, OB03G47760, OB07G19900, OB03G47150, OB08G23400, OB02G30350, OB02G31950, OB03G43400, OB06G25100, OB11G26260, OB06G23650, OB03G11740, OB01G22590, OB02G26550, OB02G28860,
OB12G16210, OB03G28410, OB12G15600, OB06G24160, OB03G41490, OB12G26070, OB06G25340, OB03G29040, OB12G25440, OB01G17970, OB08G18060, OB10G20230, OB01G45280, OB01G35580, OB06G34770, EPlOBRG00000001549, OB10G17820, OB05G21450, OB01G45680, OB12G18820, OB08G27020, OB11G21060, OB06G11580, OB06G25780, OB03G25850,
OB10G24700, OB04G32070, OB11G18460, OB03G25310, OB05G33570, OB12G24960, OB10G14440, OB11G27650, OB04G12970, OB08G22390, OB02G21710, OB03G38920, OB06G10840, OB01G50240, OB04G12090, OB12G24760, OB01G22240, OB11G18370, OB08G24920, OB01G30570, OB01G20280, OB09G22340, OB04G20490, OB07G22010, OB02G30340,
OB01G28090, OB01G36790, OB10G15930, OB04G15310, OB01G13000, OB10G18630, OB02G30550, OB12G14100, OB07G31180, OB11G26610, OB01G17250, OB06G23020, OB01G30000, OB07G14930, OB07G14120, OB06G35100, EPlOBRG00000002098, OB07G28030, OB02G23240, OB07G24380, OB11G12920, OB02G40250, OB01G26740, OB0113G10030, OB01G44430,
OB04G33760, OB01G34260, OB03G36040, OB03G37160, OB06G34960, OB06G29020, OB01G19970, OB06G18620, OB05G10110, OB08G20340, OB03G40760, OB03G14970, OB01G15010, OB05G29840, OB11G21420, OB11G21260, OB03G27870, OB05G20190, OB08G14870, OB09G26040, OB08G12180, OB07G20400, OB03G14320, OB12G16130, OB09G13590,
OB05G16500, OB02G43030, OB02G30190, OB01G34120, OB04G20030, OB03G27940, OB08G22360, OB01G27460, OB08G25890, OB07G19540, OB0067G10020, OB03G35440, OB03G37670, OB06G31840, OB06G35140, OB02G39240, OB06G33410, OB03G14390, OB12G14040, OB07G16080, OB03G42280, OB12G19090, OB10G14530, OB04G21340, OB01G29600,
OB01G28100, OB03G29210, OB01G26810, OB11G14120, OB01G34110, OB01G54870, OB01G33200, OB04G10150, OB09G17510, OB12G26090, OB01G20160, OB06G32950, OB04G20650, OB10G14870, OB01G23590, OB0245G10010, OB10G27000, OB06G14970, OB03G48260, OB04G16180, OB02G44080, OB08G16840, OB03G16670, OB12G25330, OB01G17260,
OB12G20700, OB07G26230, OB06G22320, OB04G12460, OB10G26400, OB11G20110, OB10G11000, OB02G28460, OB05G31500, OB03G26970, OB12G20180, EPlOBRG00000001704, OB02G38410, OB04G21250, OB04G24990, OB03G24450, OB10G11290, EPlOBRG00000001492, OB02G31590, OB01G37750, OB08G12000, OB05G33660, OB11G25700, OB07G14230, OB08G29470,
OB02G27100, OB03G43110, OB02G35050, OB07G17650, OB07G19530, OB10G13720, OB07G26170, OB08G15410, OB10G10530, OB01G21690, OB05G34320, OB04G14300, OB03G37030, OB02G33900, OB03G37780, OB07G25670, OB10G26240, OB03G30590, OB08G22370, OB08G17240, OB03G41980, OB03G19530, OB09G26680, OB02G28280, OB03G28370,
OB12G24160, OB06G24840, OB01G40150, OB08G29430, OB03G15880, OB06G25940, OB03G26270, OB02G32770, OB04G32820, OB02G21740, OB06G13480, OB12G17580, OB01G34450, OB01G22990, OB06G31830, OB06G35090, OB12G26110, OB06G17650, OB10G17230, OB02G36980, OB03G48230, OB04G23170, OB01G24380, OB05G33080, OB01G48970,
OB06G28630, OB06G10930, OB10G24320, OB02G17960, OB06G17160, EPlOBRG00000001532, OB08G26780, OB07G28650, OB04G23040, OB01G41570, OB06G34940, OB01G10930, OB03G46700, OB08G12300, OB05G21440, OB01G25160, EPlOBRG00000001688, OB08G19320, OB09G18560, OB03G46720, EPlOBRG00000000057, OB06G16470, OB03G22080, OB01G53280, OB06G10670,
OB04G11550, OB06G33890, OB02G12170, OB04G20660, OB07G15740, OB11G19530, OB01G34380, OB01G43810, OB02G36160, OB04G28760, OB09G20050, OB03G44570, OB01G33850, OB02G27000, OB11G22250, OB08G18450, OB10G16200, OB08G17280, OB04G12710, OB09G19570, OB08G16710, OB04G37390, OB05G23910, OB03G13770, OB12G11090,
OB02G37150, OB03G36750, OB11G18040, OB0277G10020, OB06G29460, OB02G33370, OB09G22160, OB08G29400, OB10G20320, OB03G48840, OB0118G10020, OB08G20040, OB03G40970, OB06G31730, OB09G24760, OB04G36320, OB12G24230, OB01G45050, OB09G25750, OB05G11420, OB05G12550, OB12G16000, OB07G28290, EPlOBRG00000001971, OB0037G10280,
EPlOBRG00000000827, OB08G21660, OB01G40010, OB04G13440, OB08G21290, OB04G36190, OB04G18320, OB09G17720, OB02G27020, OB08G16720, OB08G20330, OB08G10280, OB01G23250, OB12G18170, OB04G12430, OB06G22460, OB07G30260, OB01G21700, OB05G28670, OB01G26110, OB06G19920, OB04G23960, OB04G21820, EPlOBRG00000001596, OB04G20390,
OB10G21450, OB05G26120, EPlOBRG00000001288, OB03G29780, OB03G28400, OB12G18780, OB04G37840, OB02G13250, OB03G11820, OB05G18080, OB12G21930, OB05G15630, OB02G37390, OB06G16710, OB01G50680, OB07G21680, OB01G21910, OB01G51150, OB11G10380, OB05G34070, OB08G12700, OB07G17130, OB01G48620, OB03G10890, OB01G51240,
OB01G22620, OB0216G10010, OB12G21410, OB04G16900, OB08G25870, OB06G30500, OB08G16600, OB09G21960, OB04G36130, OB04G36540, OB06G26830, OB01G44680, OB03G30600, OB04G13990, OB12G20850, OB01G12850, OB10G14490, OB11G23640, OB04G13740, OB01G23860, EPlOBRG00000000504, OB07G17760, OB05G16930, OB12G21580, OB12G24490,
OB05G28810, OB0054G10070, OB11G11400, OB02G20840, OB06G18660, OB08G21490, OB09G22450, OB03G22670, OB02G24260, OB01G14620, OB01G23460, OB03G21120, OB10G18860, OB0047G10030, OB01G53920, OB07G19700, OB11G10840, OB01G51160, OB01G18750, OB06G25810, OB03G25940, OB07G32200, OB10G15170, OB10G20400, OB06G28340,
OB09G13510, OB02G18250, OB07G21700, OB04G37700, OB04G27850, OB03G26150, OB05G10770, OB03G11600, EPlOBRG00000002118, OB04G26730, OB05G30560, OB07G21030, OB10G12870, OB06G15120, OB06G24210, OB01G23450, OB11G17560, OB10G26490, OB03G22840, OB12G17470, OB08G18870, OB10G25640, OB12G11960, OB09G11620, OB07G27380,
OB10G19480, OB08G14220, OB01G22150, OB02G34070, OB11G11630, OB03G20170, OB05G21210, OB04G15000, OB02G12550, OB05G29040, OB07G30390, EPlOBRG00000000080, OB05G30030, OB06G29420, OB06G26420, OB03G48540, OB03G30570, OB06G23510, EPlOBRG00000000820, OB07G27590, OB01G30770, OB02G44040, OB08G16660, OB05G29570, EPlOBRG00000001601,
OB02G32820, OB05G32350, OB06G10240, OB03G36870, OB07G10790, OB11G26360, OB01G35870, OB02G27790, OB09G17040, OB11G16320, OB10G18030, OB01G40940, OB01G31720, OB08G10600, OB07G20550, OB12G11980, OB08G12550, OB11G25680, OB06G11840, OB05G26230, OB04G27710, OB10G10790, OB02G43040, OB12G14440, OB06G17550,
OB10G11170, OB01G54880, OB05G12870, OB12G15860, OB01G14250, OB10G23210, OB12G23590, OB01G46350, OB08G27370, OB01G53810, OB11G22060, OB01G54740, OB03G36380, OB05G18130, OB11G17850, OB11G24690, OB06G26580, OB07G29200, OB10G11120, EPlOBRG00000000927, OB02G24530, OB01G46180, OB06G18930, OB06G12060, OB04G34920,
OB03G24680, OB01G36030, OB06G30120, OB08G28670, OB06G10790, OB12G10970, OB07G28040, OB05G12450, OB02G24650, OB07G18580, OB08G21270, OB04G31260, OB03G37140, OB05G14530, OB02G25900, OB05G27870, OB12G14380, OB08G16050, OB10G16600, OB09G20360, OB10G15700, OB05G23530, OB01G30520, OB02G30560, OB02G44540,
OB01G41020, OB08G28930, OB12G19840, OB07G19260, OB05G21480, OB10G21940, OB04G36970, OB09G27050, OB04G29060, OB06G29050, OB09G23060, OB06G23620, OB01G16830, OB04G16760, OB06G25660, OB02G43240, OB08G31030, OB05G16330, OB09G18580, OB03G46410, OB01G40280, OB11G20510, OB10G17020, OB0199G10010, OB07G17620,
OB09G23740, OB03G39490, EPlOBRG00000000558, OB03G12540, OB03G34050, OB01G48780, OB04G21470, OB05G27080, OB10G15570, OB03G47320, OB07G19300, OB07G32270, OB05G15030, OB01G54530, OB01G22230, OB0168G10010, OB03G40890, OB09G10950, OB01G16770, OB05G17310, OB06G27160, OB01G34850, OB07G14840, OB05G16940, OB05G10790,
OB06G27830, OB05G32810, OB06G35190, OB08G26630, OB03G27360, OB07G32660, OB04G36170, OB10G25820, OB01G43470, OB02G27610, OB03G30450, OB06G19970, OB10G25010, OB07G24030, OB07G17300, OB11G11620, OB07G31010, OB03G16070, OB02G13630, OB10G23390, OB08G29020, OB03G13840, OB01G21400, OB04G19260, OB03G48160,
OB07G15930, OB03G11240, OB11G24520, OB01G35740, OB04G13120, OB03G33180, OB06G31220, OB09G17940, OB06G30250, OB09G15430, OB0043G10050, OB01G48010, OB08G27220, OB02G18270, OB05G32240, OB05G15370, EPlOBRG00000001431, OB01G21390, OB06G32600, OB11G15470, OB0079G10030, OB02G34970, OB03G40390, OB07G28950, OB09G25600,
OB03G41750, OB10G14070, OB01G20060, EPlOBRG00000000635, OB02G10190, OB06G24930, OB05G25780, OB09G18730, OB07G28840, OB01G46240, OB01G52030, OB08G16440, OB10G16030, OB04G12080, OB05G28800, OB08G15910, OB10G17470, OB03G17020, OB02G37920, OB05G12160, OB09G11440, OB0091G10020, OB05G34210, OB11G13920, OB01G26040,
OB02G39250, OB04G27280, OB07G16780, OB04G30700, OB02G42090, OB10G26700, OB05G15590, OB01G33360, OB08G23060, EPlOBRG00000001919, OB09G10370, OB05G12070, OB06G17540, OB10G18810, OB01G12780, OB04G35160, OB05G29120, OB06G14110, OB07G15500, OB04G15840, OB03G48530, OB06G21580, EPlOBRG00000000969, OB01G48480, OB03G40810,
OB11G13830, OB01G50130, OB02G17660, OB12G26080, OB02G27560, OB10G18740, OB06G19410, OB02G10290, OB01G12590, OB02G26650, OB07G20850, OB08G13980, OB12G25050, OB04G37240, OB08G19970, OB12G18750, OB03G47330, OB09G20040, OB08G18980, OB12G25310, OB06G19150, OB06G31660, OB08G22950, OB12G13010, OB05G24480,
OB05G18840, OB04G20120, OB01G40900, OB12G13590, OB10G15870, OB02G44910, OB11G13180, OB05G24610, OB09G13290, OB01G46360, OB02G28030, OB03G30720, OB05G24940, OB11G22770, OB03G12140, OB02G43430, OB08G12980, OB02G19670, OB04G17810, OB07G19660, OB06G11640, OB08G13160, OB04G17950, OB02G12580, OB11G12590,
OB09G15890, OB01G43790, OB03G31630, OB11G13960, OB12G24270, OB09G12230, OB04G16770, OB08G16820, OB01G43970, OB08G16010, OB06G14790, OB06G16270, OB08G27030, OB01G26590, OB01G47730, OB11G12390, OB06G11180, OB10G15180, EPlOBRG00000000609, OB01G12420, OB04G35750, OB06G16190, OB01G10180, OB01G34350, OB10G12290,
OB06G27450, OB01G13340, OB11G14980, EPlOBRG00000001883, OB01G10090, OB02G22580, OB07G17970, OB11G20700, OB08G22590, OB04G27600, OB05G31350, OB06G30590, OB03G17760, OB05G30780, OB07G29540, OB03G30890, OB09G22040, OB05G13380, OB04G27320, OB03G35100, OB0317G10010, OB11G13350, OB03G46320, OB11G26280, OB01G11020,
OB03G48860, OB01G40320, OB03G48800, OB06G34800, OB05G29050, OB09G14270, OB02G15590, OB10G13050, OB10G26510, OB04G14350, OB04G37550, OB01G47720, OB01G53270, OB02G13400, EPlOBRG00000001702, OB08G10820, OB03G32620, OB12G22350, OB09G20870, OB07G10930, OB08G30550, OB12G17380, EPlOBRG00000000042, OB02G27780, OB08G15900,
COQ5, OB12G20610, OB06G14660, OB06G32300, OB05G19410, OB03G14750, OB04G31450, OB03G32800, OB08G14670, EPlOBRG00000001344, OB03G23510, OB09G19490, OB06G30110

Regulon: OB02G35920 targets
